EMBL GEMs Xanthomonas sacchari R1: Amino Acid Metabolism
Organism: Xanthomonas sacchari R1
3 reactions and 2 genes.
The model file names no subsystems; reactions are grouped by the subsystem or pathway that their identifiers have in BiGG, VMH, KEGG or MetaCyc, so a group may be only a fragment of its pathway.

reaction | equation | compartment | EC | gene rule | PMID
ALAD_L: L-alanine dehydrogenase | L-Alanine + H2O + Nicotinamide adenine dinucleotide → H+ + Nicotinamide adenine dinucleotide - reduced + Ammonium + Pyruvate | cytosol | 1.4.1.1 | WP_043092409.1 | -
ORNTAC: Ornithine transacetylase | N2-Acetyl-L-ornithine + L-Glutamate ⇌ N-Acetyl-L-glutamate + Ornithine | cytosol | 2.3.1.35 | WP_043094507.1 | -
STPT1: Phosphoserine:homoserine phosphotransferase | L-Homoserine + O-Phospho-L-serine → O-Phospho-L-homoserine + L-Serine | cytosol | - | - | -

Genes: WP_043092409.1, WP_043094507.1